Response to heavy metals

Organism: Fraxinus excelsior (European ash)
Source: Plant Reactome R-FEX-9618278; GO: response to abiotic stimulus (GO:0009628)

Inferred computationally, by protein orthology, from the curated rice pathway; names of forms and residue numbers follow that pathway's proteins.

Parent pathway: Responses to stimuli: abiotic stimuli and stresses
Contains the pathways:
- Arsenic uptake and detoxification
- Response to Aluminum stress

Genes (sub-pathways included) (28): FRAEX38873_v2_000035810, FRAEX38873_v2_000042380, FRAEX38873_v2_000059670, FRAEX38873_v2_000067570, FRAEX38873_v2_000067580, FRAEX38873_v2_000071150, FRAEX38873_v2_000076880, FRAEX38873_v2_000091570, FRAEX38873_v2_000097580, FRAEX38873_v2_000106770, FRAEX38873_v2_000114020, FRAEX38873_v2_000125310, FRAEX38873_v2_000144160, FRAEX38873_v2_000146020, FRAEX38873_v2_000152090, FRAEX38873_v2_000166170, FRAEX38873_v2_000206040, FRAEX38873_v2_000215090, FRAEX38873_v2_000229640, FRAEX38873_v2_000236920, FRAEX38873_v2_000251140, FRAEX38873_v2_000264070, FRAEX38873_v2_000318690, FRAEX38873_v2_000322410, FRAEX38873_v2_000326700, FRAEX38873_v2_000347560, FRAEX38873_v2_000367430, FRAEX38873_v2_000371660